Peptidyl-diphthamide biosynthesis in Helicoverpa armigera

Class: Protein modification. Proteins placed by automatic annotation (unreviewed entries).

Member: diphthine--ammonia ligase (EC 6.3.1.14). Genes: HaOG208128 (B5X24_HaOG208128, A0A2W1BKW1)
  diphthine-[translation elongation factor 2] + NH4(+) + ATP = diphthamide-[translation elongation factor 2] + AMP + diphosphate + H(+) [RHEA:19753]
Other members. Genes: HaOG209882 (B5X24_HaOG209882, A0A2W1BHP6)
